# Valine, leucine and isoleucine biosynthesis - Ponticoccus alexandrii
KEGG pathway palx00290
Organism: Ponticoccus alexandrii (Prokaryotes > Bacteria > Alphaproteobacteria > Ponticoccus)
Projected from a reference pathway through KEGG orthologs, so not all of it need apply to this organism.
Class: Metabolism > Amino acid metabolism

## Valine/isoleucine biosynthesis, pyruvate => valine / 2-oxobutanoate => isoleucine (module M00019, complete in this genome)
Step 1: Pyruvate => (S)-2-Acetolactate. (S)-2-Acetolactate + CO2 <=> 2 Pyruvate (R00226, EC 2.2.1.6). Catalysed by acetolactate synthase I/II/III large subunit: GQA70_04480, GQA70_22025, GQA70_09530; acetolactate synthase I/III small subunit: ilvN (GQA70_09560).
Step 2: (S)-2-Acetolactate <=> 3-Hydroxy-3-methyl-2-oxobutanoic acid (R05071, EC 1.1.1.86). Catalysed by ketol-acid reductoisomerase: ilvC (GQA70_11305).
Step 3: 3-Hydroxy-3-methyl-2-oxobutanoic acid <=> (R)-2,3-Dihydroxy-3-methylbutanoate. (R)-2,3-Dihydroxy-3-methylbutanoate + NADP+ <=> 3-Hydroxy-3-methyl-2-oxobutanoic acid + NADPH + H+ (R04440, EC 1.1.1.86). Catalysed by ketol-acid reductoisomerase: ilvC.
- Alternative to steps 2-3: (S)-2-Acetolactate => (R)-2,3-Dihydroxy-3-methylbutanoate. (R)-2,3-Dihydroxy-3-methylbutanoate + NADP+ <=> (S)-2-Acetolactate + NADPH + H+ (R04439, EC 1.1.1.86). Catalysed by ketol-acid reductoisomerase: ilvC.
Step 4: (R)-2,3-Dihydroxy-3-methylbutanoate => 3-Methyl-2-oxobutanoic acid. (R)-2,3-Dihydroxy-3-methylbutanoate <=> 3-Methyl-2-oxobutanoic acid + H2O (R04441, EC 4.2.1.9). Catalysed by dihydroxy-acid dehydratase: ilvD (GQA70_03430).
Step 5: 3-Methyl-2-oxobutanoic acid => L-Valine. L-Valine + 2-Oxoglutarate <=> 3-Methyl-2-oxobutanoic acid + L-Glutamate (R01214, EC 2.6.1.42). Catalysed by branched-chain amino acid aminotransferase: GQA70_02970, GQA70_11635, GQA70_15855.
Step 6: New starting compound: 2-Oxobutanoate => (S)-2-Aceto-2-hydroxybutanoate. Pyruvate + 2-Oxobutanoate <=> (S)-2-Aceto-2-hydroxybutanoate + CO2 (R08648, EC 2.2.1.6). Catalysed by acetolactate synthase I/II/III large subunit: GQA70_04480, GQA70_22025, GQA70_09530; acetolactate synthase I/III small subunit: ilvN.
Step 7: (S)-2-Aceto-2-hydroxybutanoate <=> (R)-3-Hydroxy-3-methyl-2-oxopentanoate (R05069, EC 1.1.1.86). Catalysed by ketol-acid reductoisomerase: ilvC.
Step 8: (R)-3-Hydroxy-3-methyl-2-oxopentanoate <=> (R)-2,3-Dihydroxy-3-methylpentanoate. (R)-2,3-Dihydroxy-3-methylpentanoate + NADP+ <=> (R)-3-Hydroxy-3-methyl-2-oxopentanoate + NADPH + H+ (R05068, EC 1.1.1.86). Catalysed by ketol-acid reductoisomerase: ilvC.
Step 9: (R)-2,3-Dihydroxy-3-methylpentanoate => (S)-3-Methyl-2-oxopentanoic acid. (R)-2,3-Dihydroxy-3-methylpentanoate <=> (S)-3-Methyl-2-oxopentanoic acid + H2O (R05070, EC 4.2.1.9). Catalysed by dihydroxy-acid dehydratase: ilvD.
Step 10: (S)-3-Methyl-2-oxopentanoic acid => L-Isoleucine. L-Isoleucine + 2-Oxoglutarate <=> (S)-3-Methyl-2-oxopentanoic acid + L-Glutamate (R02199, EC 2.6.1.42). Catalysed by branched-chain amino acid aminotransferase: GQA70_02970, GQA70_11635, GQA70_15855.

## Leucine biosynthesis, 2-oxoisovalerate => 2-oxoisocaproate (module M00432, complete in this genome)
Step 1: 3-Methyl-2-oxobutanoic acid + Acetyl-CoA => alpha-Isopropylmalate. alpha-Isopropylmalate + CoA <=> Acetyl-CoA + 3-Methyl-2-oxobutanoic acid + H2O (R01213, EC 2.3.3.13). Catalysed by 2-isopropylmalate synthase: GQA70_18480, GQA70_12430.
Step 2: alpha-Isopropylmalate <=> (2R,3S)-3-Isopropylmalate. alpha-Isopropylmalate <=> 2-Isopropylmaleate + H2O (R03968, EC 4.2.1.33). Catalysed by 3-isopropylmalate/(R)-2-methylmalate dehydratase large subunit: leuC (GQA70_18780); 3-isopropylmalate/(R)-2-methylmalate dehydratase small subunit: leuD (GQA70_18785). Then: (2R,3S)-3-Isopropylmalate <=> 2-Isopropylmaleate + H2O (R04001, EC 4.2.1.33). Catalysed by 3-isopropylmalate/(R)-2-methylmalate dehydratase large subunit: leuC; 3-isopropylmalate/(R)-2-methylmalate dehydratase small subunit: leuD.
Step 3: (2R,3S)-3-Isopropylmalate => 4-Methyl-2-oxopentanoate. (2R,3S)-3-Isopropylmalate + NAD+ <=> (2S)-2-Isopropyl-3-oxosuccinate + NADH + H+ (R04426, EC 1.1.1.85). Catalysed by 3-isopropylmalate dehydrogenase: GQA70_02040, leuB (GQA70_18800). Then: 4-Methyl-2-oxopentanoate + CO2 <=> (2S)-2-Isopropyl-3-oxosuccinate (R01652). Non-enzymatic.

## Isoleucine biosynthesis, pyruvate => 2-oxobutanoate (module M00535, partly present)
Step 1: Pyruvate => (R)-2-Methylmalate. Reaction R07399. No gene is listed for this step.
Step 2: (R)-2-Methylmalate => 2-Methylmaleate. (R)-2-Methylmalate <=> 2-Methylmaleate + H2O (R03896, EC 4.2.1.35). Catalysed by 3-isopropylmalate/(R)-2-methylmalate dehydratase large subunit: leuC; 3-isopropylmalate/(R)-2-methylmalate dehydratase small subunit: leuD.
Step 3: 2-Methylmaleate => D-erythro-3-Methylmalate. 2-Methylmaleate + H2O <=> D-erythro-3-Methylmalate (R03898, EC 4.2.1.35). Catalysed by 3-isopropylmalate/(R)-2-methylmalate dehydratase large subunit: leuC; 3-isopropylmalate/(R)-2-methylmalate dehydratase small subunit: leuD.
Step 4: D-erythro-3-Methylmalate => 2-Oxobutanoate. 2-Oxobutanoate + CO2 + NADH + H+ <=> D-erythro-3-Methylmalate + NAD+ (R00994, EC 1.1.1.85). Catalysed by 3-isopropylmalate dehydrogenase: GQA70_02040, leuB.

## Further reactions
- L-Threonine => 2-Oxobutanoate. L-Threonine <=> 2-Oxobutanoate + Ammonia (R00996, EC 4.3.1.19). Catalysed by threonine dehydratase: GQA70_01640, GQA70_03320, ilvA (GQA70_19285), GQA70_23470.
- L-Leucine <=> 4-Methyl-2-oxopentanoate. L-Leucine + 2-Oxoglutarate <=> 4-Methyl-2-oxopentanoate + L-Glutamate (R01090, EC 2.6.1.42). Catalysed by branched-chain amino acid aminotransferase: GQA70_02970, GQA70_11635, GQA70_15855.

## Modules complete in this genome
- Valine/isoleucine biosynthesis, pyruvate => valine / 2-oxobutanoate => isoleucine (M00019)
- Isoleucine biosynthesis, threonine => 2-oxobutanoate => isoleucine (M00570)
- Leucine biosynthesis, 2-oxoisovalerate => 2-oxoisocaproate (M00432)
